Protoheme biosynthesis in Candidatus Filomicrobium marinum

Class: Porphyrin-containing compound metabolism. Proteins placed by automatic annotation (unreviewed entries).

Sub-pathway: protoheme from protoporphyrin-IX
Step 1 of 1: protoporphyrin ferrochelatase (EC 4.98.1.1); coproporphyrin ferrochelatase (EC 4.99.1.9). Genes: hemH (YBN1229_v1_2305, A0A0D6JGM7)
  heme b + 2 H(+) = protoporphyrin IX + Fe(2+) [RHEA:22584]
  Fe-coproporphyrin III + 2 H(+) = coproporphyrin III + Fe(2+) [RHEA:49572]
